Spondylarthritis
Mus musculus, Rat Genome Database disease ontology annotations

Inflammation of the joints of the SPINE, the intervertebral articulations.

Identifier: DOID:9000380
Synonyms: Spinal Arthritides; Spinal Arthritis; Spondylarthritides
Parent terms: is a spondylitis; is a arthritis
Child terms with annotated genes: Spine Osteoarthritis (7)
Evidence codes: ISO sequence orthology

Genes annotated directly (5):
- B2m (beta-2 microglobulin): ISO PMID:16575857
- H2-M2 (histocompatibility 2, M region locus 2): susceptibility, ISO PMID:12889998
- Il17a (interleukin 17A): ISO PMID:21905004
- Psmb9 (proteasome (prosome, macropain) subunit, beta type 9 (large multifunctional peptidase 2)): ISO PMID:15603870
- Runx2 (runt related transcription factor 2): ISO from CTD PMID:20008919

Shown not to apply (1):
- Psmb9 : no association, ISO PMID:9496154

Further genes annotated to more specific terms (7):
- Cxcl15 (C-X-C motif chemokine ligand 15)
- Dusp1 (dual specificity phosphatase 1)
- Il6 (interleukin 6)
- Lrp5 (low density lipoprotein receptor-related protein 5)
- Mir337 (microRNA 337)
- Skp2 (S-phase kinase-associated protein 2)
- Tnf (tumor necrosis factor)
